AGORA2 Pseudomonas oleovorans MOIL14HWK12: Urea cycle
Organism: Pseudomonas oleovorans MOIL14HWK12
7 reactions and 12 genes.
Reactions are grouped by the subsystem they have in other AGORA2 strains.

- Acetyl-CoA + L-glutamate -> N-acetyl-L-glutamate(2-) + CoA + H+ in the cytoplasm. N-acetylglutamate synthase (EC 2.3.1.1), encoded by g.206609.CDS.2760 or g.206609.CDS.3866. MetaNetX MNXR30582.
- N(2)-acetyl-L-ornithine + H2O <-> Acetate + Ornithine in the cytoplasm. Acetylornithine deacetylase, reversible (EC 3.5.1.14, 3.5.1.16), encoded by g.206609.CDS.1021 or g.206609.CDS.2456 or g.206609.CDS.2 or g.206609.CDS.1041 or g.206609.CDS.3203. MetaNetX MNXR30607.
- Carbamoyl phosphate + Ornithine <-> L-citrulline + H+ + phosphate in the cytoplasm. ornithine carbamoyltransferase (EC 2.1.3.3), encoded by g.206609.CDS.3454. MetaNetX MNXR51003.
- H+ + Ornithine -> CO2 + Putrescine in the cytoplasm. Ornithine Decarboxylase (EC 4.1.1.17), encoded by g.206609.CDS.4067 or g.206609.CDS.2485. Rhea 22967; KEGG R00670; MetaNetX MNXR102209.
- S-Adenosylmethioninamine + Putrescine -> 5-Methylthioadenosine + H+ + Spermidine in the cytoplasm. Spermidine Synthase (EC 2.5.1.16), encoded by g.206609.CDS.344. KEGG R01920; MetaNetX MNXR95860.
- 2-acetamido-5-oxopentanoate + NADP+ + phosphate <-> N-acetyl-L-gamma-glutamyl phosphate(3-) + H+ + NADPH in the cytoplasm. N-acetyl-g-glutamyl-phosphate reductase (EC 1.2.1.38), encoded by g.206609.CDS.1973. MetaNetX MNXR571.
- L-Glutamate 5-semialdehyde -> 1-Pyrroline-5-carboxylate + H2O + H+ in the cytoplasm. L-Glutamate 5-Semialdehyde Dehydratase (Spontaneous), no gene assigned. Rhea 28237; KEGG R03314; MetaNetX MNXR99897.